Reactive oxygen species (ROS) homeostasis

Organism: Corchorus olitorius
Source: Plant Reactome R-COL-9607141

Inferred computationally, by protein orthology, from the curated rice pathway; names of forms and residue numbers follow that pathway's proteins.

Part of: Detoxification; Root angle formation: elongation and curvature response
Sub-pathways:
- Generation of superoxide radicals
- Removal of superoxide radicals

Genes (sub-pathways included) (8): A0A1R3G2K0, A0A1R3G2M2, A0A1R3GW90, A0A1R3HXR2, A0A1R3IUV1, A0A1R3J568, A0A1R3J6C8, A0A1R3KGA6
Oryza sativa Japonica Group genes: CPK13, CPK5, RBOHE, RBOHF